A KEGG organism pathway
Organism: Clostridium drakei (Prokaryotes > Bacteria > Clostridia > Clostridium)
The steps and any description are KEGG's general ones. This genome's genes are matched to them by orthology.

## Reaction sequence 1 (genes listed for only part of it)
(1) Luteolin <=> Eriodictyol (R13069). Catalysed by flavone/flavonol reductase: B9W14_19690, B9W14_00510.
(2) Eriodictyol => 3-Hydroxyphloretin. Eriodictyol + NADH + H+ <=> 3-Hydroxyphloretin + NAD+ (R13072). Catalysed by flavanone/flavanol-cleaving reductase: B9W14_13200, B9W14_22830.
(3) 3-Hydroxyphloretin => 3,4-Dihydroxyphenylpropanoate + Phloroglucinol. Reaction R13082. No gene is listed for this step.
(4) New starting compound: Apigenin <=> Naringenin (R13066). Catalysed by flavone/flavonol reductase: B9W14_19690, B9W14_00510.
(5) Naringenin => Phloretin. Naringenin + NADH + H+ <=> Phloretin + NAD+ (R13073). Catalysed by flavanone/flavanol-cleaving reductase: B9W14_13200, B9W14_22830.
(6) Phloretin => Phloretate + Phloroglucinol. Reaction R02901. No gene is listed for this step.

## Further reactions
  Quercetin <=> Taxifolin (R13067). Catalysed by flavone/flavonol reductase: B9W14_19690, B9W14_00510.
  Taxifolin <=> Alphitonin (R13083). Catalysed by chalcone isomerase: B9W14_19695.
  Kaempferol <=> Dihydrokaempferol (R13068). Catalysed by flavone/flavonol reductase: B9W14_19690, B9W14_00510.
  Dihydrokaempferol <=> Maesopsin (R13084). Catalysed by chalcone isomerase: B9W14_19695.

Name of this pathway: Degradation of flavonoids - Clostridium drakei
KEGG pathway cdrk00946
Class: Metabolism > Biosynthesis of other secondary metabolites
